A KEGG organism pathway
Organism: Candidatus Zinderia insecticola (Prokaryotes > Bacteria > Betaproteobacteria > Zinderia)
The steps and any description are KEGG's general ones. This genome's genes are matched to them by orthology.
Only part of this genome's gene assignments is listed here.

## Reactions
  GTP => 2,5-Diamino-6-(5-phospho-D-ribosylamino)pyrimidin-4(3H)-one. GTP + 4 H2O <=> Formate + 2,5-Diamino-6-(5-phospho-D-ribosylamino)pyrimidin-4(3H)-one + 2 Orthophosphate (R00425, EC 3.5.4.25). Catalysed by GTP cyclohydrolase II: ribA (ZICARI_166).
  2,5-Diamino-6-(5-phospho-D-ribosylamino)pyrimidin-4(3H)-one => 5-Amino-6-(5'-phosphoribosylamino)uracil. 2,5-Diamino-6-(5-phospho-D-ribosylamino)pyrimidin-4(3H)-one + H2O <=> 5-Amino-6-(5'-phosphoribosylamino)uracil + Ammonia (R03459, EC 3.5.4.26). Catalysed by diaminohydroxyphosphoribosylaminopyrimidine deaminase / 5-amino-6-(5-phosphoribosylamino)uracil reductase: ribD (ZICARI_011).
  5-Amino-6-(5'-phosphoribosylamino)uracil => 5-Amino-6-(5'-phospho-D-ribitylamino)uracil. 5-Amino-6-(5'-phospho-D-ribitylamino)uracil + NADP+ <=> 5-Amino-6-(5'-phosphoribosylamino)uracil + NADPH + H+ (R03458, EC 1.1.1.193). Catalysed by diaminohydroxyphosphoribosylaminopyrimidine deaminase / 5-amino-6-(5-phosphoribosylamino)uracil reductase: ribD.
  5-Amino-6-(1-D-ribitylamino)uracil + L-3,4-Dihydroxybutan-2-one 4-phosphate => 6,7-Dimethyl-8-(D-ribityl)lumazine. 5-Amino-6-(1-D-ribitylamino)uracil + L-3,4-Dihydroxybutan-2-one 4-phosphate <=> 6,7-Dimethyl-8-(D-ribityl)lumazine + 2 H2O + Orthophosphate (R04457, EC 2.5.1.78). Catalysed by 6,7-dimethyl-8-ribityllumazine synthase: ribH (ZICARI_015).
  6,7-Dimethyl-8-(D-ribityl)lumazine => Riboflavin. 2 6,7-Dimethyl-8-(D-ribityl)lumazine <=> Riboflavin + 5-Amino-6-(1-D-ribitylamino)uracil (R00066, EC 2.5.1.9). Catalysed by riboflavin synthase: ribE (ZICARI_010).

This pathway is Riboflavin metabolism - Candidatus Zinderia insecticola.
KEGG pathway zin00740
Class: Metabolism > Metabolism of cofactors and vitamins
